EMBL GEMs Thiothrix flexilis DSM 14609: Glyoxylate and dicarboxylate metabolism
Organism: Thiothrix flexilis DSM 14609
3 reactions and 5 genes.
The model file names no subsystems; reactions are grouped by the subsystem or pathway that their identifiers have in BiGG, VMH, KEGG or MetaCyc, so a group may be only a fragment of its pathway.

reaction | equation | compartment | EC | gene rule | PMID
Glycolate oxidase | Glycolate + O2 -> Glyoxylate + Hydrogen peroxide | cytosol | 1.1.3.15 | WP_020558574.1 or WP_020560457.1 | -
Glyoxylate oxidase | Glyoxylate + H2O + NAD+ -> 2 H+ + NADH + Oxalate | cytosol | - | WP_020560950.1 or WP_020561089.1 | -
Glycine oxidase | Glycine + H2O + O2 -> Glyoxylate + Hydrogen peroxide + Ammonium | cytosol | 1.4.3.19, 1.4.3.3 | WP_020559932.1 | -